# External stimuli response > light > UV-A/blue light > phototropin-mediated photoperception > phototropin photoreceptor

Organism: Solanum tuberosum
Source: MapMan bin assignment (PLAZA 5.0)

Genes assigned to this bin (1):
- LOC102603264 (phototropin-1)

Identifier: 26.1.2.2.1
Parent bin: External stimuli response > light > UV-A/blue light > phototropin-mediated photoperception
